Aminobenzoate degradation in Borrelia crocidurae (strain Achema)
Subsystem of Path2Models BMID000000142080, a genome-scale metabolic model of Borrelia crocidurae (strain Achema). It holds 1 reaction and 1 gene.
The model assigns no subsystems; reactions are grouped by the KEGG pathway of their KEGG reaction, so a group may be only a fragment of its pathway. Arrows are two-way because the pipeline did not curate directions.

reaction | equation | compartment | EC | gene rule | PMID
Benzoyl phosphate phosphohydrolase | H2O + Benzoyl phosphate <=> 2 H(+) + benzoate + phosphate | intracellular | 3.6.1.7 | Q7M_1359 | -